Organism: Dolichospermum flos-aquae CCAP 1403 13F, genome GCF_012516395.1 (Cyanobacteriota); 11 of 27 orthologous groups of one pathway present.

- GspE, Type II secretion system/type IV pilus assembly ATPase GspE/PulE/PilB (COG2804): HGD76_RS23920 (WP_168697242.1, 666 aa)
- GspF, Type II secretion system/type IV pilus membrane platform protein GspF/PulF/PilC (COG1459): HGD76_RS23935 (WP_148765087.1, 407 aa)
- GspL, Type II secretion system/type IV pilus alignment protein GspL/PulL/PilM (COG4972): HGD76_RS10830 (WP_148761666.1, 368 aa)
- GspM, Type II secretion system/type IV pilus alignment protein GspM/PulM/PilN (COG3166): HGD76_RS10835 (WP_168695782.1, 269 aa)
- GspO, Type II secretion system/type IV prepilin peptidase GspO/PulO/PilD (COG1989): HGD76_RS10910 (WP_015079527.1, 273 aa)
- GspO, Type II secretion system/type IV prepilin peptidase GspO/PulO/PilD (COG2165): HGD76_RS16310 (WP_168696406.1, 177 aa), HGD76_RS16320 (WP_168696407.1, 210 aa)
- ComE, Type II secretion system/DNA uptake membrane channel ComE/HofQ (COG4796): HGD76_RS10845 (WP_168695784.1, 762 aa)
- PulJ, Type II secretion system protein PulJ/XcpW (COG4795): HGD76_RS16315 (WP_210967795.1, 330 aa)
- PilO, Type II secretion system/type IV pilus alignment protein PilO (COG3167): HGD76_RS10840 (WP_168695783.1, 255 aa)
- PilF, Type IV pilus assembly pilotin PilF, contains TPR repeats (COG3063): HGD76_RS03385 (WP_168694969.1, 302 aa), HGD76_RS15840 (WP_168696347.1, 538 aa), HGD76_RS22935 (WP_168697136.1, 1042 aa)
- PilT, Type IV pilus retraction ATPase PilT/PilU (COG2805): HGD76_RS09780 (WP_168695653.1, 405 aa), HGD76_RS23925 (WP_148765085.1, 366 aa)
Not found in this genome: EpsS (COG6003), FimT (COG4970), GspC (COG3031), GspD (COG1450), GspN (COG6001), GspS (COG6002), FimV (COG3170), PilA (COG4969), PilE (COG4968), PilJ (COG6004), PilV (COG4967), PilW (COG4966), PilX (COG4726), PilY1 (COG3419), PilX2 (COG6006), PilY2 (COG6005)

Pathway or system: Type II secretion/Type IV pili.
